One carbon pool by folate - Clavispora lusitaniae CBS 6936
KEGG pathway clus00670
Organism: Clavispora lusitaniae CBS 6936 (Eukaryotes > Fungi > Ascomycetes > Pichiomycetes)
Genes are placed on KEGG's reference pathway by orthology. The organism may not use every step.
Class: Metabolism > Metabolism of cofactors and vitamins

[C1-unit interconversion, eukaryotes (module M00141, complete in this genome)]
1. Tetrahydrofolate <=> 5,10-Methylenetetrahydrofolate. 5,10-Methylenetetrahydrofolate + Glycine + H2O <=> Tetrahydrofolate + L-Serine (R00945, EC 2.1.2.1). Catalysed by glycine hydroxymethyltransferase: A9F13_02g01903, A9F13_18g00891.
2. 5,10-Methylenetetrahydrofolate <=> 5,10-Methenyltetrahydrofolate. 5,10-Methylenetetrahydrofolate + NADP+ <=> 5,10-Methenyltetrahydrofolate + NADPH (R01220, EC 1.5.1.5). Catalysed by methylenetetrahydrofolate dehydrogenase (NADP+) / methenyltetrahydrofolate cyclohydrolase / formyltetrahydrofolate synthetase: A9F13_01g01298, A9F13_28g00319. Alternatively: 5,10-Methylenetetrahydrofolate + NAD+ <=> 5,10-Methenyltetrahydrofolate + NADH (R01218, EC 1.5.1.15). Catalysed by methylenetetrahydrofolate dehydrogenase (NAD+): A9F13_16g01441.
3. 5,10-Methenyltetrahydrofolate <=> 10-Formyltetrahydrofolate. 5,10-Methenyltetrahydrofolate + H2O <=> 10-Formyltetrahydrofolate + H+ (R01655, EC 3.5.4.9). Catalysed by methylenetetrahydrofolate dehydrogenase (NADP+) / methenyltetrahydrofolate cyclohydrolase / formyltetrahydrofolate synthetase: A9F13_01g01298, A9F13_28g00319.
4. 10-Formyltetrahydrofolate <=> Tetrahydrofolate. Tetrahydrofolate + Formate + ATP <=> ADP + Orthophosphate + 10-Formyltetrahydrofolate (R00943, EC 6.3.4.3). Catalysed by methylenetetrahydrofolate dehydrogenase (NADP+) / methenyltetrahydrofolate cyclohydrolase / formyltetrahydrofolate synthetase: A9F13_01g01298, A9F13_28g00319.

[Cysteine biosynthesis, homocysteine + serine => cysteine (module M00338, complete in this genome)]
1. L-Serine + L-Homocysteine => L-Cystathionine. L-Serine + L-Homocysteine <=> L-Cystathionine + H2O (R01290, EC 4.2.1.22). Catalysed by cystathionine beta-synthase: A9F13_19g00429.
2. L-Cystathionine => L-Cysteine. L-Cystathionine + H2O <=> L-Cysteine + Ammonia + 2-Oxobutanoate (R01001, EC 4.4.1.1). Catalysed by cystathionine gamma-lyase: A9F13_07g00462.

[Methionine degradation (module M00035, partly present)]
1. L-Methionine => S-Adenosyl-L-methionine. Orthophosphate + Diphosphate + S-Adenosyl-L-methionine <=> ATP + L-Methionine + H2O (R00177, EC 2.5.1.6). Catalysed by S-adenosylmethionine synthetase: A9F13_03g03179.
2. S-Adenosyl-L-methionine => S-Adenosyl-L-homocysteine. Reaction R04858. No gene is listed for this step.
3. S-Adenosyl-L-homocysteine => L-Homocysteine. S-Adenosyl-L-homocysteine + H2O <=> Adenosine + L-Homocysteine (R00192, EC 3.13.2.1). Catalysed by adenosylhomocysteinase: A9F13_02g04488.
4. L-Serine + L-Homocysteine => L-Cystathionine. Reaction R01290 (A9F13_19g00429), as in step 1 of module M00338.

[Further reactions]
* Tetrahydrofolate <=> 5,10-Methylenetetrahydrofolate. [Protein]-S8-aminomethyldihydrolipoyllysine + Tetrahydrofolate <=> Dihydrolipoylprotein + 5,10-Methylenetetrahydrofolate + Ammonia (R04125, EC 2.1.2.10). Catalysed by glycine cleavage system T protein (aminomethyltransferase): A9F13_01g03454.
* 5,10-Methylenetetrahydrofolate => 5-Methyltetrahydrofolate. 5-Methyltetrahydrofolate + NADP+ <=> 5,10-Methylenetetrahydrofolate + NADPH + H+ (R01224, EC 1.5.1.53). Catalysed by methylenetetrahydrofolate reductase (NADPH): A9F13_03g01133, A9F13_24g00066.
* 5,10-Methylenetetrahydrofolate <=> Dihydrofolate. dUMP + 5,10-Methylenetetrahydrofolate <=> Dihydrofolate + dTMP (R02101, EC 2.1.1.45). Catalysed by thymidylate synthase: A9F13_10g01771.
* Dihydrofolate <=> Tetrahydrofolate. Tetrahydrofolate + NAD+ <=> Dihydrofolate + NADH + H+ (R00936, EC 1.5.1.3). Catalysed by dihydrofolate reductase: A9F13_09g01507.
* Dihydrofolate <=> Tetrahydrofolate. Tetrahydrofolate + NADP+ <=> Dihydrofolate + NADPH + H+ (R00939, EC 1.5.1.3). Catalysed by dihydrofolate reductase: A9F13_09g01507.
* 5,10-Methenyltetrahydrofolate => Folinic acid. Folinic acid <=> 5,10-Methenyltetrahydrofolate + H2O (R02300, EC 2.1.2.10). Catalysed by glycine cleavage system T protein (aminomethyltransferase): A9F13_01g03454.
* Folinic acid => 5,10-Methenyltetrahydrofolate. ATP + Folinic acid + H+ <=> ADP + Orthophosphate + 5,10-Methenyltetrahydrofolate (R02301, EC 6.3.3.2). Catalysed by 5-formyltetrahydrofolate cyclo-ligase: A9F13_01g09328.
* 5,10-Methenyltetrahydrofolate => Tetrahydrofolate. 5'-Phosphoribosylglycinamide + 5,10-Methenyltetrahydrofolate + H2O <=> 5'-Phosphoribosyl-N-formylglycinamide + Tetrahydrofolate (R04326, EC 2.1.2.2). Catalysed by phosphoribosylglycinamide formyltransferase: A9F13_05g01540.
* 10-Formyltetrahydrofolate <=> Tetrahydrofolate. 10-Formyltetrahydrofolate + 5'-Phosphoribosylglycinamide <=> Tetrahydrofolate + 5'-Phosphoribosyl-N-formylglycinamide (R04325, EC 2.1.2.2). Catalysed by phosphoribosylglycinamide formyltransferase: A9F13_05g01540.
* 10-Formyltetrahydrofolate <=> Tetrahydrofolate. 10-Formyltetrahydrofolate + 1-(5'-Phosphoribosyl)-5-amino-4-imidazolecarboxamide <=> Tetrahydrofolate + 1-(5'-Phosphoribosyl)-5-formamido-4-imidazolecarboxamide (R04560, EC 2.1.2.3). Catalysed by phosphoribosylaminoimidazolecarboxamide formyltransferase / IMP cyclohydrolase: A9F13_01g04466.
* L-Homocysteine => L-Methionine. S-Methyl-L-methionine + L-Homocysteine <=> 2 L-Methionine (R11063, EC 2.1.1.10). Catalysed by homocysteine S-methyltransferase: A9F13_09g01870.
* Folate => Tetrahydrofolate. Tetrahydrofolate + 2 NAD+ <=> Folate + 2 NADH + 2 H+ (R00937, EC 1.5.1.3). Catalysed by dihydrofolate reductase: A9F13_09g01507.
* Folate => Tetrahydrofolate. Tetrahydrofolate + 2 NADP+ <=> Folate + 2 NADPH + 2 H+ (R00940, EC 1.5.1.3). Catalysed by dihydrofolate reductase: A9F13_09g01507.
* Folate <=> Dihydrofolate. Dihydrofolate + NAD+ <=> Folate + NADH + H+ (R02235, EC 1.5.1.3). Catalysed by dihydrofolate reductase: A9F13_09g01507.
* Folate <=> Dihydrofolate. Dihydrofolate + NADP+ <=> Folate + NADPH + H+ (R02236, EC 1.5.1.3). Catalysed by dihydrofolate reductase: A9F13_09g01507.

[Other genes on the map]
* A9F13_29g00352: putative glycine decarboxylase subunit [K00281; EC 1.4.4.2]
* A9F13_13g01309: putative dihydrolipoyl dehydrogenase [K00382; EC 1.8.1.4]
* A9F13_01g09581: putative glycine decarboxylase subunit [K02437]

[Modules complete in this genome]
* C1-unit interconversion, eukaryotes (M00141)
* Cysteine biosynthesis, homocysteine + serine => cysteine (M00338)
* Glycine cleavage system (M00621)
